Glutathione metabolism in Diaphorobacter ruginosibacter

Class: Sulfur metabolism. Proteins placed by automatic annotation (unreviewed entries).

Member: glutathione gamma-glutamate hydrolase (EC 3.4.19.13); gamma-glutamyltransferase (EC 2.3.2.2). Genes: ggt (H9K76_14320, A0A7G9RJK6), ggt (H9K76_18195, A0A7G9RLH5)
  an S-substituted glutathione + H2O = an S-substituted L-cysteinylglycine + L-glutamate [RHEA:59468]
  glutathione + H2O = L-cysteinylglycine + L-glutamate [RHEA:28807]
  an N-terminal (5-L-glutamyl)-[peptide] + an alpha-amino acid = 5-L-glutamyl amino acid + an N-terminal L-alpha-aminoacyl-[peptide] [RHEA:23904]
